Organism: Haloarcula limicola. Proteins placed by automatic annotation (unreviewed entries).

Sub-pathway: L-threonine from L-aspartate
Step 1 of 5: aspartate kinase (EC 2.7.2.4). Genes: KTS45_15815 (A0A8J7Y7T4)
  L-aspartate + ATP = 4-phospho-L-aspartate + ADP [RHEA:23776]
Step 4 of 5: homoserine kinase (EC 2.7.1.39). Genes: thrB (KTS45_12395, A0A8J7Y6K7)
  L-homoserine + ATP = O-phospho-L-homoserine + ADP + H(+) [RHEA:13985]
Step 5 of 5: threonine synthase (EC 4.2.3.1). Genes: thrC (KTS45_15800, A0A8J7YD24)
  O-phospho-L-homoserine + H2O = L-threonine + phosphate [RHEA:10840]

Not placed at a step:
Other members. Genes: KTS45_08225 (A0A8J8C384)

Pathway: L-threonine biosynthesis (amino-acid biosynthesis) in Haloarcula limicola.
